# Carbon fixation in photosynthetic organisms - Actinomyces marmotae
KEGG pathway amam00710
Organism: Actinomyces marmotae (Prokaryotes > Bacteria > Actinomycetota > Actinomyces)
Derived from the reference map by orthology, which does not show that the pathway is active here.
Class: Metabolism > Energy metabolism

Reductive pentose phosphate cycle (Calvin cycle) (module M00165, partly present):
(1) CO2 + D-Ribulose 1,5-bisphosphate => 3-Phospho-D-glycerate. Reaction R00024. No gene is listed for this step.
(2) 3-Phospho-D-glycerate => 3-Phospho-D-glyceroyl phosphate. ATP + 3-Phospho-D-glycerate <=> ADP + 3-Phospho-D-glyceroyl phosphate (R01512, EC 2.7.2.3). Catalysed by phosphoglycerate kinase: pgk (HPC72_05035).
(3) 3-Phospho-D-glyceroyl phosphate => D-Glyceraldehyde 3-phosphate. D-Glyceraldehyde 3-phosphate + Orthophosphate + NAD+ <=> 3-Phospho-D-glyceroyl phosphate + NADH + H+ (R01061, EC 1.2.1.12). Catalysed by glyceraldehyde 3-phosphate dehydrogenase (phosphorylating): gap (HPC72_05030).
(4) D-Glyceraldehyde 3-phosphate <=> Glycerone phosphate (R01015, EC 5.3.1.1). Catalysed by triosephosphate isomerase (TIM): HPC72_05040.
(5) D-Glyceraldehyde 3-phosphate + Glycerone phosphate => D-Fructose 1,6-bisphosphate. D-Fructose 1,6-bisphosphate <=> Glycerone phosphate + D-Glyceraldehyde 3-phosphate (R01068, EC 4.1.2.13). Catalysed by fructose-bisphosphate aldolase, class I: HPC72_00235; fructose-bisphosphate aldolase, class II: fbaA (HPC72_01185).
(6) D-Fructose 1,6-bisphosphate => D-Fructose 6-phosphate. Reaction R00762. No gene is listed for this step.
(7) D-Fructose 6-phosphate + D-Glyceraldehyde 3-phosphate <=> D-Erythrose 4-phosphate + D-Xylulose 5-phosphate (R01067, EC 2.2.1.1). Catalysed by transketolase: HPC72_08210, HPC72_09865, HPC72_09870.
(8) D-Erythrose 4-phosphate + Glycerone phosphate => Sedoheptulose 1,7-bisphosphate. Sedoheptulose 1,7-bisphosphate <=> Glycerone phosphate + D-Erythrose 4-phosphate (R01829, EC 4.1.2.13). Catalysed by fructose-bisphosphate aldolase, class I: HPC72_00235; fructose-bisphosphate aldolase, class II: fbaA.
(9) From the product of step 7: D-Erythrose 4-phosphate + D-Fructose 6-phosphate => Sedoheptulose 7-phosphate + D-Glyceraldehyde 3-phosphate. Sedoheptulose 7-phosphate + D-Glyceraldehyde 3-phosphate <=> D-Erythrose 4-phosphate + D-Fructose 6-phosphate (R08575, EC 2.2.1.2). Catalysed by transaldolase: HPC72_02720.
(10) From the product of step 8: Sedoheptulose 1,7-bisphosphate => Sedoheptulose 7-phosphate. Reaction R01845. No gene is listed for this step.
(11) Sedoheptulose 7-phosphate + D-Glyceraldehyde 3-phosphate <=> D-Ribose 5-phosphate + D-Xylulose 5-phosphate (R01641, EC 2.2.1.1). Catalysed by transketolase: HPC72_08210, HPC72_09865, HPC72_09870.
(12) D-Ribose 5-phosphate <=> D-Ribulose 5-phosphate (R01056, EC 5.3.1.6). Catalysed by ribose 5-phosphate isomerase B: HPC72_07615, HPC72_08205.
(13) From the product of step 11: D-Xylulose 5-phosphate => D-Ribulose 5-phosphate. D-Ribulose 5-phosphate <=> D-Xylulose 5-phosphate (R01529, EC 5.1.3.1). Catalysed by ribulose-phosphate 3-epimerase: rpe (HPC72_05335).
(14) D-Ribulose 5-phosphate => D-Ribulose 1,5-bisphosphate. Reaction R01523. No gene is listed for this step.

Further reactions:
- Oxaloacetate => (S)-Malate. (S)-Malate + NAD+ <=> Oxaloacetate + NADH + H+ (R00342, EC 1.1.1.37). Catalysed by malate dehydrogenase: HPC72_03250.
- Pyruvate => Phosphoenolpyruvate. ATP + Pyruvate + Orthophosphate <=> AMP + Phosphoenolpyruvate + Diphosphate (R00206, EC 2.7.9.1). Catalysed by pyruvate, orthophosphate dikinase: HPC72_01520.
